Organism: Saccharicrinis fermentans DSM 9555 = JCM 21142. Proteins placed by automatic annotation (unreviewed entries).

Sub-pathway: isocitrate from oxaloacetate
Step 1 of 2: citrate synthase (unknown stereospecificity) (EC 2.3.3.16); citrate (Si)-synthase (EC 2.3.3.1). Genes: JCM21142_93627 (W7Y202)
  oxaloacetate + acetyl-CoA + H2O = citrate + CoA + H(+) [RHEA:16845]
Step 2 of 2: aconitate hydratase (EC 4.2.1.3). Genes: JCM21142_72532 (W7XYW2)
  citrate = D-threo-isocitrate [RHEA:10336]

Sub-pathway: succinate from succinyl-CoA (ligase route)
Step 1 of 1: succinate--CoA ligase (ADP-forming) (EC 6.2.1.5); succinate--CoA ligase (GDP-forming) (EC 6.2.1.4). Genes: sucC (JCM21142_72670, W7XZ76), sucD (JCM21142_104358, W7YLW3)
  succinate + ATP + CoA = succinyl-CoA + ADP + phosphate [RHEA:17661]
  GTP + succinate + CoA = succinyl-CoA + GDP + phosphate [RHEA:22120]

Not placed at a step:
Other members. Genes: JCM21142_31276 (W7Y3P4)

Pathway: tricarboxylic acid cycle (carbohydrate metabolism) in Saccharicrinis fermentans DSM 9555 = JCM 21142.
